Path2Models BMID000000140497: Reactions with no subsystem (part 1 of 4)
Organism: Krokinobacter sp. (strain 4H-3-7-5)
635 reactions and 383 genes.

reaction | equation | compartment | EC | gene rule | PMID
MNXR4427_i: methanol:hydrogen-peroxide oxidoreductase | 2 H2O + formaldehyde <=> methanol + hydrogen peroxide | intracellular | 1.11.1.21, 1.11.1.6, 1.11.1.7 | Krodi_0304 or Krodi_0958 | -
MNXR21002_i | H(+) + methanol + indole-3-acetate <=> methyl indole-3-acetate + H2O | intracellular | 3.1.1.1 | MetaCyc_GHAF_88_MONOMER or MetaCyc_GHAF_161_MONOMER or MetaCyc_GHAF_632_MONOMER or MetaCyc_GHAF_2734_MONOMER | -
MNXR24752_i | H(+) + methanol + salicylate <=> methyl salicylate + H2O | intracellular | 3.1.1.1 | MetaCyc_GHAF_88_MONOMER or MetaCyc_GHAF_161_MONOMER or MetaCyc_GHAF_632_MONOMER or MetaCyc_GHAF_2734_MONOMER | -
MNXR62209_i | H2O + methyl (-)-jasmonate <=> H(+) + methanol + jasmonate | intracellular | 3.1.1.1 | MetaCyc_GHAF_88_MONOMER or MetaCyc_GHAF_161_MONOMER or MetaCyc_GHAF_632_MONOMER or MetaCyc_GHAF_2734_MONOMER | -
MNXR21513_i | H(+) + a pimelyl-[acp] + methanol <=> a pimelyl-[acp] methyl ester + H2O | intracellular | 3.1.1.85 | - | -
MNXR21512_i | H(+) + an enoylpimelyl-[acp] methyl ester + NADPH <=> a pimelyl-[acp] methyl ester + NADP(+) | intracellular | 1.3.1.10 | - | -
MNXR64039_i | H(+) + a cis-delta13-3-oxo-C32:1-[acp] + NADPH <=> a cis-delta13-3-hydroxyC32:1-[acp] + NADP(+) | intracellular | 1.1.1.100 | MetaCyc_GHAF_2603_MONOMER | -
MNXR23888_i | H(+) + a 3-oxo-petroslinoyl-[acp] + NADPH <=> a (R)-3-hydroxypetroselinoyl-[acp] + NADP(+) | intracellular | 1.1.1.100 | MetaCyc_GHAF_2603_MONOMER | -
MNXR23889_i | a petrosel-2-enoyl-[acp] + H2O <=> a (R)-3-hydroxypetroselinoyl-[acp] | intracellular | 4.2.1.- | - | -
MNXR19616_i | H(+) + NADPH + a 3-oxoacyl-[acp] <=> NADP(+) + a (3R)-3-hydroxyacyl-[acyl-carrier protein] | intracellular | 1.1.1.100 | MetaCyc_GHAF_2603_MONOMER | -
MNXR19611_i | H2O + a trans-2-enoyl-[acyl-carrier protein] <=> a (3R)-3-hydroxyacyl-[acyl-carrier protein] | intracellular | 4.2.1.59 | MetaCyc_GHAF_2577_MONOMER or MetaCyc_GHAF_2597_MONOMER | -
MNXR21506_i | H(+) + a 3-oxo-glutaryl-[acp] methyl ester + NADPH <=> a 3R-hydroxyglutaryl-[acp] methyl ester + NADP(+) | intracellular | 1.1.1.100 | - | -
MNXR21507_i | a 3R-hydroxyglutaryl-[acp] methyl ester <=> an enoylglutaryl-[acp] methyl ester + H2O | intracellular | 4.2.1.59 | - | -
MNXR21508_i | H(+) + an enoylglutaryl-[acp] methyl ester + NADPH <=> a glutaryl-[acp] methyl ester + NADP(+) | intracellular | 1.3.1.10 | - | -
MNXR37413_i | a 3-oxo-pimelyl-[acp] methyl ester + CO(2) + holo-[acyl-carrier protein] <=> a glutaryl-[acp] methyl ester + a malonyl-[acp] | intracellular | 2.3.1.41 | MetaCyc_GHAF_674_MONOMER | -
MNXR37931_i | a cis-Δ3-decenoyl-[acp] + a malonyl-[acp] <=> a 3-oxo-cis-Δ5-dodecenoyl-[acp] + CO(2) + holo-[acyl-carrier protein] | intracellular | - | MetaCyc_GHAF_1117_MONOMER | -
MNXR24130_i | H(+) + a 3-oxo-cis-Δ5-dodecenoyl-[acp] + NADPH <=> a 3R-hydroxy cis Δ5-dodecenoyl-[acp] + NADP(+) | intracellular | 1.1.1.100 | MetaCyc_GHAF_2603_MONOMER | -
MNXR24131_i | a trans-Δ3-cis-Δ5-dodecenoyl-[acp] + H2O <=> a 3R-hydroxy cis Δ5-dodecenoyl-[acp] | intracellular | 4.2.1.59 | - | -
MNXR62989_i | H(+) + NADPH + 3-oxo-docosapentaenoyl-CoA <=> NADP(+) + 3-hydroxy-docosapentaenoyl-CoA | intracellular | 1.1.1.100 | MetaCyc_GHAF_2603_MONOMER | -
MNXR62701_i | H(+) + NADPH + selenodiglutathione(2-) <=> H(+) + NADP(+) + glutathione + glutathioselenol(1-) | intracellular | - | - | -
MNXR62703_i | H(+) + NADPH + glutathioselenol(1-) <=> NADP(+) + glutathione + hydrogen selenide | intracellular | - | - | -
MNXR62674_i | 3 H(+) + selenous acid + AMP + glutathione disulfide(2-) <=> 2 H(+) + adenosine 5'-phosphoselenate + 2 glutathione | intracellular | 1.8.4.9 | - | -
MNXR23659_i | hypoglycin A + glutathione <=> hypoglycin B + L-cysteinylglycine | intracellular | 2.3.2.2 | MetaCyc_GHAF_2872_MONOMER | -
MNXR24790_i | elemental sulfur + glutathione <=> S-sulfanylglutathionate(1-) | intracellular | - | - | -
MNXR37333_i | 2 H(+) + 2 S-sulfanylglutathionate(1-) <=> bisorganyltrisulfane + hydrogen sulfide | intracellular | - | - | -
MNXR63485_i | AH2 + poly(sulfide) macromolecule <=> poly(sulfide) macromolecule + hydrogen sulfide + an oxidized electron acceptor | intracellular | 1.97.1.3 | MetaCyc_GHAF_1580_MONOMER | -
MNXR37787_i | H(+) + poly(sulfide) macromolecule <=> elemental sulfur + hydrogen sulfide | intracellular | - | - | -
MNXR63990_i | 2 5'-deoxyadenosine + 2 L-methionine zwitterion + a [lipoyl-carrier protein] N6-lipoyl-L-lysine <=> 2 S-adenosyl-L-methionine + a [lipoyl-carrier protein] N6-octanoyl-L-lysine + 2 hydrogen sulfide | intracellular | 2.8.1.8 | MetaCyc_GHAF_1806_MONOMER | -
MNXR62756_i | a [glycine-cleavage complex H protein] N6-octanoyl-L-lysine + lipoylprotein <=> a [lipoyl-carrier protein] N6-octanoyl-L-lysine + glycine cleavage system lipoyl carrier | intracellular | 2.3.1.- | - | -
MNXR63877_i | ATP + octanoate + lipoylprotein <=> diphosphate(3-) + AMP + a [lipoyl-carrier protein] N6-octanoyl-L-lysine | intracellular | - | - | -
MNXR63989_i | an octanoyl-[acp] + lipoylprotein <=> a [lipoyl-carrier protein] N6-octanoyl-L-lysine + holo-[acyl-carrier protein] | intracellular | 2.3.1.181 | MetaCyc_GHAF_1663_MONOMER | -
MNXR37414_i | H(+) + a pimelyl-[acp] + L-alanine zwitterion <=> 8-amino-7-oxononanoic acid zwitterion + CO(2) + holo-[acyl-carrier protein] | intracellular | 2.3.1.47 | MetaCyc_GHAF_935_MONOMER or MetaCyc_GHAF_2998_MONOMER | -
MNXR37887_i | H2O + a palmitoyl-[acp] <=> H(+) + palmitate + holo-[acyl-carrier protein] | intracellular | 3.1.2.14 | - | -
MNXR38093_i | H(+) + UDP-2,3-bis(3-hydroxytetradecanoyl)-D-glucosamine(2-) + holo-[acyl-carrier protein] <=> UDP-3-O-[(3R)-3-hydroxytetradecanoyl]-D-glucosamine(1-) + an (3R)-3-hydroxymyristoyl-[acp] | intracellular | 2.3.1.191 | MetaCyc_GHAF_2596_MONOMER or MetaCyc_GHAF_2600_MONOMER | -
MNXR23879_i | H2O + a trans tetradec-2-enoyl-[acp] <=> an (3R)-3-hydroxymyristoyl-[acp] | intracellular | 4.2.1.59 | - | -
MNXR38095_i | UDP-N-acetyl-alpha-D-glucosamine(2-) + an (3R)-3-hydroxymyristoyl-[acp] <=> UDP-3-O-[(3R)-3-hydroxytetradecanoyl]-N-acetyl-alpha-D-glucosamine + holo-[acyl-carrier protein] | intracellular | 2.3.1.129 | MetaCyc_GHAF_2598_MONOMER | -
MNXR37888_i | H2O + a palmitoleoyl-[acp] <=> H(+) + holo-[acyl-carrier protein] + palmitoleate | intracellular | 3.1.2.14 | - | -
MNXR63775_i | H2O + a stearoyl-[acp] <=> H(+) + stearate + holo-[acyl-carrier protein] | intracellular | 3.1.2.14 | - | -
MNXR37890_i | H(+) + cis-vaccenate + holo-[acyl-carrier protein] <=> a cis-vaccenoyl-[acp] + H2O | intracellular | 3.1.2.14 | - | -
MNXR23894_i | H(+) + a cis-vaccen-2-enoyl-[acp] + NADPH <=> a cis-vaccenoyl-[acp] + NADP(+) | intracellular | - | - | -
MNXR37828_i | 3 H(+) + NADP(+) + divinyl protochlorophyllide a <=> NADPH + 131-oxo-magnesium-protoporphyrin IX 13-monomethyl ester | intracellular | 1.14.13.- | - | -
MNXR37827_i | 3 H(+) + NADP(+) + 131-oxo-magnesium-protoporphyrin IX 13-monomethyl ester <=> NADPH + 131-hydroxy-magnesium-protoporphyrin IX 13-monomethyl ester | intracellular | 1.14.13.- | - | -
MNXR52397_i | H2O + NADPH + magnesium-protoporphyrin IX 13-monomethyl ester <=> 3 H(+) + NADP(+) + 131-hydroxy-magnesium-protoporphyrin IX 13-monomethyl ester | intracellular | 1.14.13.- | - | -
MNXR56780_i: hydrogen:NADP+ oxidoreductase | H(+) + NADPH <=> NADP(+) + H2 | intracellular | 1.12.1.2, 1.12.1.3 | MetaCyc_GHAF_1629_MONOMER | -
MNXR63898_i | 2 H(+) + H2 + a menaquinone <=> 2 H(+) + a menaquinol | intracellular | 1.12.99.6 | MetaCyc_GHAF_1629_MONOMER | -
MNXR52452_i | a menaquinol + oxaloacetate <=> a menaquinone + (S)-malate | intracellular | 1.1.5.4 | - | -
MNXR63934_i | protoporphyrinogen(2-) + 3 a menaquinone <=> 3 a menaquinol + Protoporphyrin | intracellular | 1.3.5.3 | - | -
MNXR52112_i | succinate(2-) + a menaquinone <=> a menaquinol + fumarate(2-) | intracellular | 1.3.5.4 | MetaCyc_GHAF_486_MONOMER | -
MNXR56677_i: succinate:acceptor oxidoreductase | AH2 + fumarate(2-) <=> succinate(2-) + an oxidized electron acceptor | intracellular | 1.3.99.1 | Krodi_1513 or Krodi_1514 or Krodi_1515 or MetaCyc_GHAF_486_MONOMER or MetaCyc_GHAF_1536_MONOMER | -
MNXR57817_i: hydrogen:(acceptor) oxidoreductase | AH2 <=> an oxidized electron acceptor + H2 | intracellular | 1.12.1.2, 1.12.2.1, 1.12.99.6 | MetaCyc_GHAF_1629_MONOMER | -
MNXR56597_i: (R)-2-hydroxy-acid:acceptor 2-oxidoreductase | pyruvate + AH2 <=> (R)-lactate + an oxidized electron acceptor | intracellular | 1.1.99.6 | MetaCyc_GHAF_996_MONOMER or MetaCyc_GHAF_2503_MONOMER | -
MNXR63676_i | AH2 + benzoylsuccinyl-CoA <=> 2-carboxymethyl-3-hydroxyphenylpropionyl-CoA + an oxidized electron acceptor | intracellular | - | MetaCyc_GHAF_417_MONOMER or MetaCyc_GHAF_2879_MONOMER | -
MNXR56260_i: NADPH:acceptor oxidoreductase | H(+) + NADPH + an oxidized electron acceptor <=> AH2 + NADP(+) | intracellular | 1.6.99.1, 1.6.99.6 | MetaCyc_GHAF_2375_MONOMER | -
MNXR59494_i: donor:hydrogen-peroxide oxidoreductase | 2 H2O + an oxidized electron acceptor <=> hydrogen peroxide + AH2 | intracellular | 1.11.1.16, 1.11.1.21, 1.11.1.7 | MetaCyc_GHAF_307_MONOMER or MetaCyc_GHAF_972_MONOMER | -
MNXR58323_i | 2 H2O + linoleate + an oxidized electron acceptor <=> AH2 + oleate + dioxygen | intracellular | 1.14.19.-, 1.14.19.6 | MetaCyc_GHAF_2755_MONOMER | -
MNXR57578_i | 2 H(+) + 2-iminoacetate + 5'-deoxyadenosine + L-methionine zwitterion + 4-methylphenol + an oxidized electron acceptor <=> S-adenosyl-L-methionine + AH2 + L-tyrosine zwitterion | intracellular | 4.1.99.19 | MetaCyc_GHAF_2702_MONOMER | -
MNXR63289_i | H(+) + 2-acetyllactate + an oxidized electron acceptor <=> CO(2) + butane-2,3-dione + AH2 | intracellular | - | - | -
MNXR62680_i | AH2 + (2E)-3-[(3aS,4S,5R,7aS)-5-hydroxy-7a-methyl-1-oxo-octahydro-1H-inden-4-yl]prop-2-enoyl-CoA <=> 5-hydroxy-3-[(3aS,4S,5R,7aS)-7a-methyl-1,5-dioxo-octahydro-1H-inden-4-yl]propanoyl-CoA + an oxidized electron acceptor | intracellular | 1.3.99.- | - | -
MNXR22342_i | H(+) + NADPH + 3-[(3aS,4S,7aS)-7a-methyl-1,5-dioxo-octahydro-1H-inden-4-yl]propanoyl-CoA <=> 5-hydroxy-3-[(3aS,4S,5R,7aS)-7a-methyl-1,5-dioxo-octahydro-1H-inden-4-yl]propanoyl-CoA + NADP(+) | intracellular | 1.1.1.145 | MetaCyc_GHAF_2320_MONOMER | -
MNXR20967_i | H(+) + a trans-Δ3-cis-Δ7-tetradecenoyl-[acp] + NADPH <=> a cis-Δ7-tetradecenoyl-[acp] + NADP(+) | intracellular | 1.3.1.10 | - | -
MNXR37316_i | a 3-oxo-cis-Δ9-hexadecenoyl-[acp] + CO(2) + holo-[acyl-carrier protein] <=> a cis-Δ7-tetradecenoyl-[acp] + a malonyl-[acp] | intracellular | 2.3.1.41 | MetaCyc_GHAF_2578_MONOMER | -
MNXR64016_i | a cis,cis-delta13,31-C50:2-[acp] + a malonyl-[acp] <=> a cis,cis-delta15,33-3-oxo-C52:2-[acp] + CO(2) + holo-[acyl-carrier protein] | intracellular | 2.3.1.179 | MetaCyc_GHAF_930_MONOMER | -
MNXR64017_i | H(+) + a cis,cis-delta15,33-3-oxo-C52:2-[acp] + NADPH <=> a cis,cis-delta15,33-3-hydroxy C52:2-[acp] + NADP(+) | intracellular | 1.1.1.100 | MetaCyc_GHAF_2603_MONOMER | -
MNXR20971_i | H(+) + a trans-Δ3-cis-Δ9-hexadecenoyl-[acp] + NADPH <=> NADP(+) + a palmitoleoyl-[acp] | intracellular | 1.3.1.10 | - | -
MNXR36778_i | a 3-oxo-cis-vaccenoyl-[acp] + CO(2) + holo-[acyl-carrier protein] <=> a palmitoleoyl-[acp] + a malonyl-[acp] | intracellular | 2.3.1.179 | MetaCyc_GHAF_930_MONOMER | -
MNXR64070_i | a cis,cis-delta11,23-3-oxo-C42:2-[acp] + CO(2) + holo-[acyl-carrier protein] <=> a cis,cis-delta9,21-C40:2-[acp] + a malonyl-[acp] | intracellular | 2.3.1.179 | MetaCyc_GHAF_930_MONOMER | -
MNXR64081_i | a cis,cis-delta3,21-C40:2-[acp] + a malonyl-[acp] <=> a cis,cis-delta5,23-3-oxo-C42:2-[acp] + CO(2) + holo-[acyl-carrier protein] | intracellular | 2.3.1.179 | MetaCyc_GHAF_930_MONOMER | -
MNXR64024_i | H(+) + a cis,cis-delta5,23-3-oxo-C42:2-[acp] + NADPH <=> a cis,cis-delta5,23-3-hydroxyC42:2-[acp] + NADP(+) | intracellular | 1.1.1.100 | MetaCyc_GHAF_2603_MONOMER | -
MNXR7442_i: protein-dithiol:NADP+ oxidoreductase | H(+) + [protein]-disulfide + NADPH <=> [protein]-dithiol + NADP(+) | intracellular | 1.8.1.8 | MetaCyc_GHAF_349_MONOMER | -
MNXR22425_i | H2O + NADP(+) + erythronolide B <=> H(+) + 6-deoxyerythronolide B + dioxygen + NADPH | intracellular | 1.14.13.- | - | -
MNXR61940_i | 12 H(+) + 6 NADPH + propanoyl-CoA + 6 (S)-methylmalonyl-CoA <=> 7 CoA + 6 CO(2) + H2O + 6-deoxyerythronolide B + 6 NADP(+) | intracellular | 2.3.1.94 | MetaCyc_GHAF_2458_MONOMER | -
MNXR48459_i: 3-methyl-2-oxobutanoate:[dihydrolipoyllysine-residue (2-methylpropanoyl)transferase] lipoyllysine 2-oxidoreductase (decarboxylating, acceptor-2-methylpropanoylating) | H(+) + 3-methyl-2-oxobutanoate + Enzyme N6-(lipoyl)lysine <=> CO(2) + [Dihydrolipoyllysine-residue (2-methylpropanoyl)transferase] S-(2-methylpropanoyl)dihydrolipoyllysine | intracellular | 1.2.4.4 | Krodi_2519 | -
MNXR48658_i: (S)-3-Methyl-2-oxopentanoate:[dihydrolipoyllysine-residue (2-methylpropanoyl)transferase] lipoyllysine 2-oxidoreductase (decarboxylating, acceptor-2-methylpropanoylating) | H(+) + (S)-3-methyl-2-oxovalerate + Enzyme N6-(lipoyl)lysine <=> CO(2) + [Dihydrolipoyllysine-residue (2-methylpropanoyl)transferase] S-(2-methylbutanoyl)dihydrolipoyllysine | intracellular | 1.2.4.4 | Krodi_2519 | -
MNXR48460_i: 4-methyl-2-oxopentanoate:[dihydrolipoyllysine-residue (2-methylpropanoyl)transferase] lipoyllysine 2-oxidoreductase (decarboxylating, acceptor-2-methylpropanoylating) | H(+) + 4-methyl-2-oxopentanoate + Enzyme N6-(lipoyl)lysine <=> CO(2) + [Dihydrolipoyllysine-residue (2-methylpropanoyl)transferase] S-(3-methylbutanoyl)dihydrolipoyllysine | intracellular | 1.2.4.4 | Krodi_2519 | -
MNXR4132_i: pyruvate:NAD+ 2-oxidoreductase (CoA-acetylating) | CoA + pyruvate + NAD(+) <=> NADH(2-) + CO(2) + acetyl-CoA(4-) | intracellular | 1.2.1.-, 1.2.1.51, 1.2.4.1, 1.8.1.4, 2.3.1.12 | Krodi_0286 or Krodi_0575 or Krodi_0576 or Krodi_0772 or Krodi_2977 or MetaCyc_GHAF_3032_MONOMER | -
MNXR48676_i: Acetyl-CoA:carbon-dioxide ligase (ADP-forming) | acetyl-CoA(4-) + Carboxybiotin-carboxyl-carrier protein <=> malonyl-CoA(5-) + Holo-[carboxylase] | intracellular | 6.4.1.2 | Krodi_0487 or Krodi_0661 or Krodi_0662 or Krodi_0904 or Krodi_1798 | -
MNXR48675_i: biotin-carboxyl-carrier-protein:carbon-dioxide ligase (ADP-forming) | ATP + bicarbonate + Holo-[carboxylase] <=> Carboxybiotin-carboxyl-carrier protein + ADP + phosphate | intracellular | 6.3.4.14 | Krodi_0661 or Krodi_0904 or Krodi_0487 or Krodi_0662 or Krodi_1798 | -
MNXR63950_i | CoA + 3-oxo-5,6-dehydrosuberyl-CoA <=> acetyl-CoA(4-) + 2,3-dehydroadipyl-CoA | intracellular | 2.3.1.16, 2.3.1.n11 | MetaCyc_GHAF_2881_MONOMER | -
MNXR63951_i | H2O + 2,3-dehydroadipyl-CoA <=> 3-hydroxyadipyl-CoA | intracellular | 4.2.1.17 | MetaCyc_GHAF_1052_MONOMER or MetaCyc_GHAF_1636_MONOMER | -
MNXR55229_i | 3 H(+) + acetyl-CoA(4-) + 3-hydroxyadipyl-CoA <=> CoA + 2-[(1R,6S)-1,6-dihydroxycyclohexa-2,4-dien-1-yl]acetyl-coA + 2 H2O | intracellular | - | MetaCyc_GHAF_1052_MONOMER or MetaCyc_GHAF_1636_MONOMER | -
MNXR63213_i | CoA + 3-oxoadipyl-CoA(5-) <=> acetyl-CoA(4-) + succinyl-CoA | intracellular | 2.3.1.174 | MetaCyc_GHAF_2881_MONOMER | -
MNXR64187_i | ADP + phosphate + succinyl-CoA <=> CoA + succinate(2-) + ATP | intracellular | 6.2.1.5 | MetaCyc_GHAF_2602_MONOMER or MetaCyc_GHAF_2115_MONOMER | -
MNXR64188_i | H(+) + CoA + succinate(2-) + GTP <=> GDP(2-) + phosphate + succinyl-CoA | intracellular | 6.2.1.4 | MetaCyc_GHAF_2602_MONOMER | -
MNXR64196_i | H2O + (S)-2,3,4,5-tetrahydrodipicolinate(2-) + succinyl-CoA <=> CoA + L-2-succinylamino-6-oxoheptanedioate(3-) | intracellular | 2.3.1.117 | MetaCyc_GHAF_245_MONOMER | -
MNXR61630_i | 3-oxo monocarboxylic acid + succinyl-CoA <=> 3-oxo-fatty acyl-CoA(4-) + succinate(2-) | intracellular | 2.8.3.5 | MetaCyc_GHAF_1081_MONOMER or MetaCyc_GHAF_1082_MONOMER | -
MNXR61995_i | CoA + 3-oxo-fatty acyl-CoA(4-) <=> acetyl-CoA(4-) + a 2,3,4-saturated fatty acyl CoA | intracellular | 2.3.1.16 | MetaCyc_GHAF_2881_MONOMER | -
MNXR7792_i: Acetyl-CoA:chloramphenicol O3-acetyltransferase | CoA + chloramphenicol 3-acetate <=> acetyl-CoA(4-) + chloramphenicol | intracellular | 2.3.1.28 | MetaCyc_GHAF_1333_MONOMER | -
MNXR63113_i | CoA + 3-oxodecanoyl-CoA <=> acetyl-CoA(4-) + octanoyl-CoA(4-) | intracellular | 2.3.1.16 | - | -
MNXR21332_i | CoA + 4-hydroxybenzoyl-acetyl-CoA <=> acetyl-CoA(4-) + 4-hydroxybenzoyl-CoA(4-) | intracellular | 2.3.1.16 | MetaCyc_GHAF_2881_MONOMER | -
MNXR62627_i | CoA + 3-oxohexanoyl-CoA <=> acetyl-CoA(4-) + butanoyl-CoA | intracellular | 2.3.1.16 | - | -
MNXR61852_i | H(+) + ADP + phosphate + malonyl-CoA <=> acetyl-CoA(4-) + ATP + bicarbonate | intracellular | 6.4.1.2 | MetaCyc_GHAF_672_MONOMER or MetaCyc_GHAF_673_MONOMER or MetaCyc_GHAF_1828_MONOMER | -
MNXR62030_i | H(+) + ADP + phosphate + 3-methylglutaconyl-CoA <=> ATP + bicarbonate + 3-methylcrotonyl-CoA | intracellular | 6.4.1.4 | MetaCyc_GHAF_352_MONOMER | -
MNXR62080_i | H(+) + ADP + phosphate + (S)-methylmalonyl-CoA <=> ATP + bicarbonate + propanoyl-CoA | intracellular | 6.4.1.3 | MetaCyc_GHAF_919_MONOMER | -
MNXR6776_i | oxaloacetate + phosphate <=> bicarbonate + phosphoenolpyruvate | intracellular | 4.1.1.31 | MetaCyc_GHAF_2854_MONOMER | -
MNXR1067_i: R07641 | 2 H(+) + carbamoyl phosphate(2-) + 2 ADP + phosphate <=> NH4(+) + 2 ATP + bicarbonate | intracellular | 6.3.4.16, 6.3.5.5 | MetaCyc_GHAF_918_MONOMER or MetaCyc_GHAF_1890_MONOMER or MetaCyc_GHAF_2248_MONOMER | -
MNXR20175_i | H(+) + a carboxylated-biotinylated [BCCP dimer] + ADP + phosphate <=> ATP + bicarbonate + a biotinylated [BCCP dimer] | intracellular | 6.3.4.14 | MetaCyc_GHAF_672_MONOMER | -
MNXR22361_i | H(+) + 3-oxo-24-(isopropanoyl)-cholest-4,24-dien-26-oyl-CoA + ADP + phosphate <=> 3-oxo-24-ethyl-cholest-4,24-dien-26-oyl-CoA + ATP + bicarbonate | intracellular | 6.4.1.- | - | -
MNXR62687_i | 3-oxo-24-ethyl-cholest-4,24-dien-26-oyl-CoA + AH2 <=> 3-oxo-24-ethyl-cholest-4-en-26-oyl-CoA + an oxidized electron acceptor | intracellular | 1.3.99.- | - | -
MNXR22363_i | 2 H(+) + 3-oxo-24-ethyl-cholest-4-en-26-oate + CoA + ATP <=> 3-oxo-24-ethyl-cholest-4-en-26-oyl-CoA + diphosphate(3-) + AMP | intracellular | 6.2.1.- | - | -
MNXR63849_i | H(+) + diphosphate(3-) + CMP-N-acetyl-beta-neuraminate <=> CTP(3-) + N-acetylneuraminate | intracellular | 2.7.7.43 | - | -
MNXR62044_i | H2O + N-acetyl-alpha-D-mannosamine + phosphoenolpyruvate <=> phosphate + N-acetylneuraminate | intracellular | 2.5.1.56 | MetaCyc_GHAF_2099_MONOMER | -
MNXR24363_i | H2O + dCTP(3-) + an oxidized flavodoxin <=> a reduced flavodoxin + CTP(3-) | intracellular | - | - | -
MNXR24365_i | H2O + dATP + an oxidized flavodoxin <=> ATP + a reduced flavodoxin | intracellular | - | - | -
MNXR24364_i | H2O + an oxidized flavodoxin + dUTP(3-) <=> UTP (3-) + a reduced flavodoxin | intracellular | - | - | -
MNXR24366_i | H2O + dGTP(3-) + an oxidized flavodoxin <=> a reduced flavodoxin + GTP | intracellular | - | - | -
RXN-13837 | 7-oxoheptanoyl-[acyl-carrier-protein]: + an oxidized flavodoxin + H2O <=> a pimelyl-[acp] + a reduced flavodoxin + H(+) | intracellular | - | - | -
RXN-13834 | acyl-[acyl-carrier protein] + 2 a reduced flavodoxin + 3 dioxygen <=> a pimelyl-[acp] + an n-alkanal + 2 an oxidized flavodoxin + 3 H2O + H(+) | intracellular | - | - | -
RXN-13991 | a 7,8-dihydroxy-long-chain acyl-[acp]: + dioxygen + a reduced flavodoxin <=> 7-oxoheptanoyl-[acyl-carrier-protein]: + an n-alkanal + 2 H2O + an oxidized flavodoxin | intracellular | - | - | -
RXN-13836 | a 7-hydroxy-long-chain acyl-[acp]: + a reduced flavodoxin + dioxygen <=> a 7,8-dihydroxy-long-chain acyl-[acp]: + an oxidized flavodoxin + H2O | intracellular | - | - | -
RXN-13835 | acyl-[acyl-carrier protein] + a reduced flavodoxin + dioxygen <=> a 7-hydroxy-long-chain acyl-[acp]: + an oxidized flavodoxin + H2O | intracellular | - | - | -
MNXR63932_i | H(+) + a 1,2-diacylglycerol-3-phosphate + CTP(3-) <=> diphosphate(3-) + a CDP-2,3,4-saturated-diacylglycerol | intracellular | 2.7.7.41 | MetaCyc_GHAF_1811_MONOMER | -
MNXR59141_i: Deoxynucleoside triphosphate:DNA deoxynucleotidyltransferase | 2'-deoxyribonucleoside triphosphate + DNA <=> diphosphate(3-) + DNA | intracellular | 2.7.7.31, 2.7.7.49, 2.7.7.7 | MetaCyc_GHAF_81_MONOMER or MetaCyc_GHAF_692_MONOMER or MetaCyc_GHAF_964_MONOMER or MetaCyc_GHAF_1195_MONOMER or MetaCyc_GHAF_2930_MONOMER or MetaCyc_GHAF_420_MONOMER or MetaCyc_GHAF_865_MONOMER or MetaCyc_GHAF_1165_MONOMER or MetaCyc_GHAF_1442_MONOMER or MetaCyc_GHAF_1672_MONOMER or MetaCyc_GHAF_1673_MONOMER or MetaCyc_GHAF_2766_MONOMER or MetaCyc_GHAF_2971_MONOMER or MetaCyc_GHAF_123_MONOMER or MetaCyc_GHAF_2296_MONOMER or MetaCyc_GHAF_2304_MONOMER or MetaCyc_GHAF_2943_MONOMER | -
MNXR61938_i | DNA + NAD(+) + (deoxynucleotides)(m) <=> AMP + beta-nicotinamide D-ribonucleotide + (deoxynucleotides)(m) | intracellular | 6.5.1.2 | MetaCyc_GHAF_440_MONOMER | -
MNXR36846_i | DNA <=> DNA + a nucleoside monophosphate | intracellular | 3.1.11.2 | MetaCyc_GHAF_954_MONOMER | -
MNXR61670_i | H2O + oligonucleotide <=> a nucleoside monophosphate + oligonucleotide | intracellular | 3.1.4.1 | MetaCyc_GHAF_289_MONOMER | -
MNXR36848_i | a nucleoside monophosphate <=> RNase II degradation substrate mRNA | intracellular | 3.1.13.1 | MetaCyc_GHAF_2914_MONOMER or MetaCyc_GHAF_1175_MONOMER | -
MNXR37998_i | a tRNA precursor with a 5' extension and a long 3' trailer <=> a tRNA precursor with a 5' extension and a short 3' extension + a nucleoside monophosphate | intracellular | 3.1.13.1 | MetaCyc_GHAF_2914_MONOMER or MetaCyc_GHAF_1175_MONOMER | -
MNXR24313_i | a polycistronic tRNA precursor <=> a tRNA precursor with a 5' extension and a short 3' extension + a polycistronic tRNA precursor | intracellular | 3.1.26.12 | MetaCyc_GHAF_2914_MONOMER | -
MNXR19665_i | a tRNA precursor with a 5' extension and a short 3' extension <=> a single-stranded RNA + a tRNA precursor with a short 3' extension | intracellular | 3.1.26.5 | MetaCyc_GHAF_1167_MONOMER or MetaCyc_GHAF_2914_MONOMER | -
MNXR24321_i | RNase E mRNA processing substrate <=> RNase E processing product mRNA + a single-stranded RNA | intracellular | 3.1.26.12 | MetaCyc_GHAF_2914_MONOMER | -
MNXR19661_i | RNase E degradation substrate mRNA <=> a single-stranded RNA | intracellular | 3.1.26.12 | MetaCyc_GHAF_2914_MONOMER | -
MNXR24322_i | 5S rRNA + 2 a single-stranded RNA <=> 9S rRNA | intracellular | 3.1.26.12 | MetaCyc_GHAF_2914_MONOMER | -
MNXR24308_i | a tRNA precursor with a 5' extension <=> a single-stranded RNA + an uncharged tRNA | intracellular | 3.1.26.5 | MetaCyc_GHAF_2914_MONOMER | -
MNXR24323_i | RNase G degradation substrate mRNA <=> 2 a single-stranded RNA | intracellular | 3.1.26.12 | MetaCyc_GHAF_2914_MONOMER | -
MNXR19663_i | RNase III mRNA processing substrate <=> RNase III processing product mRNA + 2 a single-stranded RNA | intracellular | 3.1.26.3 | MetaCyc_GHAF_2914_MONOMER or MetaCyc_GHAF_1116_MONOMER | -
MNXR38002_i | a tRNA precursor with a short 3' extension <=> an uncharged tRNA + a nucleoside monophosphate | intracellular | 3.1.13.5 | - | -
MNXR38000_i | ribonucleoside diphosphate + an uncharged tRNA <=> a tRNA precursor with a short 3' extension + phosphate | intracellular | 2.7.7.56 | - | -
MNXR38004_i | a nucleoside monophosphate <=> mutated tRNA | intracellular | 3.1.13.1 | MetaCyc_GHAF_1175_MONOMER | -
MNXR37944_i | a tRNA precursor with a 5' extension and a long 3' trailer <=> a tRNA precursor with a 5' extension + a nucleoside monophosphate | intracellular | 3.1.13.1 | MetaCyc_GHAF_1175_MONOMER | -
MNXR37999_i | ribonucleoside diphosphate + a tRNA precursor with a 5' extension <=> a tRNA precursor with a 5' extension and a short 3' extension + phosphate | intracellular | 2.7.7.56 | - | -
MNXR38001_i | a tRNA precursor with a 5' extension and a short 3' extension <=> a tRNA precursor with a 5' extension + a nucleoside monophosphate | intracellular | 3.1.13.5 | - | -
MNXR61655_i | H2O + a RNA-DNA hybrid <=> DNA + a nucleoside monophosphate | intracellular | 3.1.26.4 | MetaCyc_GHAF_1664_MONOMER or MetaCyc_GHAF_1665_MONOMER | -
MNXR36946_i | H2O + ribonucleoside triphosphate <=> H(+) + diphosphate(3-) + a nucleoside monophosphate | intracellular | 3.6.1.19 | MetaCyc_GHAF_504_MONOMER or MetaCyc_GHAF_2645_MONOMER | -
MNXR55224_i | H(+) + 1,4-dihydroxy-2-naphthoate + all-trans-Octaprenyl diphosphate <=> diphosphate(3-) + CO(2) + 2-demethylmenaquinol-8 | intracellular | 2.5.1.74 | MetaCyc_GHAF_2182_MONOMER | -
MNXR710_i | H(+) + S-adenosyl-L-homocysteine + menaquinol-8 <=> S-adenosyl-L-methionine + 2-demethylmenaquinol-8 | intracellular | 2.1.1.163 | MetaCyc_GHAF_489_MONOMER | -
MNXR57541_i | H(+) + S-adenosyl-L-homocysteine + N1-methylguanine9 in tRNA <=> guanine9 in tRNA + S-adenosyl-L-methionine | intracellular | 2.1.1.221 | MetaCyc_GHAF_190_MONOMER | -
MNXR19361_i | H(+) + S-adenosyl-L-homocysteine + a protein L-β-isoaspartate α-methyl ester <=> S-adenosyl-L-methionine + a [protein]-L-β-isoaspartate | intracellular | 2.1.1.77 | MetaCyc_GHAF_415_MONOMER | -
MNXR57540_i | H(+) + S-adenosyl-L-homocysteine + N1-methylguanine37 in tRNA <=> guanine37 in tRNA + S-adenosyl-L-methionine | intracellular | 2.1.1.228 | MetaCyc_GHAF_190_MONOMER | -
MNXR49698_i | S-adenosyl-L-homocysteine + a methylated methyl acceptor <=> S-adenosyl-L-methionine + a demethylated methyl acceptor | intracellular | 2.1.1.- | - | -
MNXR59168_i: S-adenosyl-L-methionine:tRNA 5-methylaminomethyl-2-thiouridine methyltransferase | H(+) + S-adenosyl-L-homocysteine + tRNA containing 5-methylaminomethyl-2-thiouridylate <=> S-adenosyl-L-methionine + a tRNA containing 5-aminomethyl-2-thiouridine | intracellular | 2.1.1.61 | MetaCyc_GHAF_25_MONOMER | -
MNXR6043_i | S-adenosyl-L-homocysteine + precorrin-2(7-) <=> S-adenosyl-L-methionine + precorrin-1(8-) | intracellular | 2.1.1.107 | MetaCyc_GHAF_9_MONOMER or MetaCyc_GHAF_1326_MONOMER | -
MNXR57577_i | 3 H(+) + 5'-deoxyadenosine + formate + L-methionine zwitterion + 4-amino-2-methyl-5-phosphonatomethylpyrimidine(2-) + carbon monoxide <=> S-adenosyl-L-methionine + 5-amino-1-(5-phosphonato-D-ribosyl)imidazol-3-ium | intracellular | 4.1.99.17 | MetaCyc_GHAF_2707_MONOMER | -
MNXR49040_i | H(+) + biotin + 2 5'-deoxyadenosine + 2 L-methionine zwitterion + an unsulfurated sulfur acceptor <=> dethiobiotin(1-) + 2 S-adenosyl-L-methionine + S-sulfanyl-[acceptor] | intracellular | 2.8.1.6 | MetaCyc_GHAF_929_MONOMER | -
MNXR49618_i | an L-cysteine desulfurase + S-sulfanyl-[acceptor] <=> an [L-cysteine desulfurase]-S-sulfanyl-L-cysteine + a sulfur acceptor | intracellular | - | MetaCyc_GHAF_2167_MONOMER | -
MNXR22265_i | AMP + an L-cysteine desulfurase + a thiocarboxy-adenylated-[ThiS-Protein] <=> an [L-cysteine desulfurase]-S-sulfanyl-L-cysteine + a carboxy-adenylated-[ThiS sulfur-carrier protein] | intracellular | - | - | -
MNXR24160_i | L-cysteine zwitterion + an L-cysteine desulfurase <=> L-alanine zwitterion + an [L-cysteine desulfurase]-S-sulfanyl-L-cysteine | intracellular | 2.8.1.7 | MetaCyc_GHAF_2167_MONOMER | -
MNXR49832_i | L-cysteine zwitterion + a [ThiI sulfur-carrier protein]-L-cysteine <=> a [ThiI sulfur-carrier protein]-S-sulfanylcysteine + L-alanine zwitterion | intracellular | 2.8.1.7 | MetaCyc_GHAF_2167_MONOMER | -
MNXR24016_i | a ThiI sulfur-carrier protein + AMP + a thiocarboxy-adenylated-[ThiS-Protein] <=> a [ThiI sulfur-carrier protein]-S-sulfanylcysteine + a carboxy-adenylated-[ThiS sulfur-carrier protein] | intracellular | - | - | -
MNXR24017_i | diphosphate(3-) + a carboxy-adenylated-[ThiS sulfur-carrier protein] <=> a ThiS sulfur-carrier protein + ATP | intracellular | 2.7.7.73 | - | -
MNXR24802_i | 2-iminoacetate + 1-deoxy-D-xylulose 5-phosphate(2-) + a thiocarboxy-adenylated-[ThiS-Protein] <=> a ThiS sulfur-carrier protein + 2 H2O + (R,Z)- 2-(2-carboxy-4-methylthiazol-5(2H)-ylidene)ethyl phosphate | intracellular | 2.8.1.10 | - | -
MNXR62641_i | 2 H(+) + 2-Methyl-4-amino-5-hydroxymethylpyrimidine diphosphate + (R,Z)- 2-(2-carboxy-4-methylthiazol-5(2H)-ylidene)ethyl phosphate <=> diphosphate(3-) + CO(2) + thiamine(1+) monophosphate(2-) | intracellular | 2.5.1.3 | - | -
MNXR595_i: 2-Oxoglutarate dehydrogenase complex | CoA + 2-oxoglutarate + NAD(+) <=> NADH(2-) + CO(2) + succinyl-CoA(5-) | intracellular | 1.2.1.52, 1.2.4.2, 1.8.1.4, 2.3.1.61 | Krodi_0286 or Krodi_0404 or Krodi_0856 or Krodi_0857 or Krodi_2977 | -
MNXR48458_i: 2-oxoglutarate:[dihydrolipoyllysine-residue succinyltransferase]-lipoyllysine 2-oxidoreductase (decarboxylating, acceptor-succinylating) | 2 H(+) + 2-oxoglutarate + Enzyme N6-(lipoyl)lysine <=> CO(2) + [Dihydrolipoyllysine-residue succinyltransferase] S-succinyldihydrolipoyllysine | intracellular | 1.2.4.2 | Krodi_0286 or Krodi_0404 or Krodi_0856 or Krodi_0857 or Krodi_2977 | -
MNXR5662_i: RXN-13158.c | NAD(+) + (2R,3S)-3-isopropylmalate(2-) <=> NADH(2-) + CO(2) + 4-methyl-2-oxopentanoate | intracellular | 1.1.1.85 | Krodi_2178 or MetaCyc_GHAF_2225_MONOMER | -